Organism: Glycine max
Source: MapMan bin assignment (MapMan store resource 533)

Genes assigned to this bin (25):
LOC100305465, LOC100305705, LOC100306322, LOC100306323, LOC100306579, LOC100499881, LOC100499998, LOC100500068, LOC100500133, LOC100500629, LOC100527768, LOC100782374, LOC100782447, LOC100783903, LOC100784431, LOC100787899, LOC100793396, LOC100796183, LOC100797700, LOC100803534, LOC100807862, LOC100810491, LOC100816280, LOC100818215, LOC106798115

MapMan bin: Chromatin organisation > chromatin structure > DNA wrapping > histone (H2A)
Identifier: 12.1.1.1
Parent bin: Chromatin organisation > chromatin structure > DNA wrapping
